Valine, leucine and isoleucine degradation - Pigmentiphaga aceris
KEGG pathway pacr00280
Organism: Pigmentiphaga aceris (Prokaryotes > Bacteria > Betaproteobacteria > Pigmentiphaga)
Derived from the reference map by orthology, which does not show that the pathway is active here.
Class: Metabolism > Amino acid metabolism

[Leucine degradation, leucine => acetoacetate + acetyl-CoA (module M00036, complete in this genome)]
(1) L-Leucine <=> 4-Methyl-2-oxopentanoate. L-Leucine + 2-Oxoglutarate <=> 4-Methyl-2-oxopentanoate + L-Glutamate (R01090, EC 2.6.1.42). Catalysed by branched-chain amino acid aminotransferase: FXN63_22230.
(2) 4-Methyl-2-oxopentanoate + Enzyme N6-(lipoyl)lysine => [Dihydrolipoyllysine-residue (2-methylpropanoyl)transferase] S-(3-methylbutanoyl)dihydrolipoyllysine. 4-Methyl-2-oxopentanoate + Thiamin diphosphate <=> 3-Methyl-1-hydroxybutyl-ThPP + CO2 (R07601, EC 1.2.4.4). Catalysed by 2-oxoisovalerate dehydrogenase E1 component subunit alpha: FXN63_24145; 2-oxoisovalerate dehydrogenase E1 component subunit beta: FXN63_24150. Then: 3-Methyl-1-hydroxybutyl-ThPP + Enzyme N6-(lipoyl)lysine <=> [Dihydrolipoyllysine-residue (2-methylpropanoyl)transferase] S-(3-methylbutanoyl)dihydrolipoyllysine + Thiamin diphosphate (R07602, EC 1.2.4.4). Catalysed by 2-oxoisovalerate dehydrogenase E1 component subunit alpha: FXN63_24145; 2-oxoisovalerate dehydrogenase E1 component subunit beta: FXN63_24150.
(3) [Dihydrolipoyllysine-residue (2-methylpropanoyl)transferase] S-(3-methylbutanoyl)dihydrolipoyllysine => 3-Methylbutanoyl-CoA + Enzyme N6-(dihydrolipoyl)lysine. 3-Methylbutanoyl-CoA + Enzyme N6-(dihydrolipoyl)lysine <=> CoA + [Dihydrolipoyllysine-residue (2-methylpropanoyl)transferase] S-(3-methylbutanoyl)dihydrolipoyllysine (R04097, EC 2.3.1.168). Catalysed by 2-oxoisovalerate dehydrogenase E2 component (dihydrolipoyl transacylase): FXN63_24155.
(4) Enzyme N6-(dihydrolipoyl)lysine => Enzyme N6-(lipoyl)lysine. Enzyme N6-(dihydrolipoyl)lysine + NAD+ <=> Enzyme N6-(lipoyl)lysine + NADH + H+ (R07618, EC 1.8.1.4). Catalysed by dihydrolipoyl dehydrogenase: FXN63_09875, lpdA (FXN63_10105), lpdA (FXN63_08355), lpdA (FXN63_24160).
(5) From the product of step 3: 3-Methylbutanoyl-CoA => 3-Methylcrotonyl-CoA. 3-Methylbutanoyl-CoA + FAD <=> 3-Methylcrotonyl-CoA + FADH2 (R04095, EC 1.3.8.4, 1.3.8.7). Catalysed by acyl-CoA dehydrogenase: FXN63_04625; isovaleryl-CoA dehydrogenase: FXN63_01210.
(6) 3-Methylcrotonyl-CoA => 3-Methylglutaconyl-CoA. ATP + 3-Methylcrotonyl-CoA + HCO3- <=> ADP + Orthophosphate + 3-Methylglutaconyl-CoA (R04138, EC 6.4.1.4). Catalysed by 3-methylcrotonyl-CoA carboxylase alpha subunit: FXN63_01245; 3-methylcrotonyl-CoA carboxylase beta subunit: FXN63_01235.
(7) 3-Methylglutaconyl-CoA <=> (S)-3-Hydroxy-3-methylglutaryl-CoA. (S)-3-Hydroxy-3-methylglutaryl-CoA <=> 3-Methylglutaconyl-CoA + H2O (R02085, EC 4.2.1.18). Catalysed by methylglutaconyl-CoA hydratase: FXN63_01240.
(8) (S)-3-Hydroxy-3-methylglutaryl-CoA => Acetoacetate. (S)-3-Hydroxy-3-methylglutaryl-CoA <=> Acetyl-CoA + Acetoacetate (R01360, EC 4.1.3.4). Catalysed by hydroxymethylglutaryl-CoA lyase: FXN63_01255.

[Further reactions]
3-Methyl-2-oxobutanoic acid + Thiamin diphosphate => 2-Methyl-1-hydroxypropyl-ThPP. 3-Methyl-2-oxobutanoic acid + Thiamin diphosphate <=> 2-Methyl-1-hydroxypropyl-ThPP + CO2 (R07599, EC 1.2.4.4). Catalysed by 2-oxoisovalerate dehydrogenase E1 component subunit alpha: FXN63_24145; 2-oxoisovalerate dehydrogenase E1 component subunit beta: FXN63_24150.
2-Methyl-1-hydroxypropyl-ThPP + Enzyme N6-(lipoyl)lysine <=> [Dihydrolipoyllysine-residue (2-methylpropanoyl)transferase] S-(2-methylpropanoyl)dihydrolipoyllysine + Thiamin diphosphate (R07600, EC 1.2.4.4). Catalysed by 2-oxoisovalerate dehydrogenase E1 component subunit alpha: FXN63_24145; 2-oxoisovalerate dehydrogenase E1 component subunit beta: FXN63_24150.
(S)-3-Methyl-2-oxopentanoic acid + Thiamin diphosphate => 2-Methyl-1-hydroxybutyl-ThPP. (S)-3-Methyl-2-oxopentanoic acid + Thiamin diphosphate <=> 2-Methyl-1-hydroxybutyl-ThPP + CO2 (R07603, EC 1.2.4.4). Catalysed by 2-oxoisovalerate dehydrogenase E1 component subunit alpha: FXN63_24145; 2-oxoisovalerate dehydrogenase E1 component subunit beta: FXN63_24150.
Enzyme N6-(lipoyl)lysine + 2-Methyl-1-hydroxybutyl-ThPP => [Dihydrolipoyllysine-residue (2-methylpropanoyl)transferase] S-(2-methylbutanoyl)dihydrolipoyllysine + Thiamin diphosphate. 2-Methyl-1-hydroxybutyl-ThPP + Enzyme N6-(lipoyl)lysine <=> [Dihydrolipoyllysine-residue (2-methylpropanoyl)transferase] S-(2-methylbutanoyl)dihydrolipoyllysine + Thiamin diphosphate (R07604, EC 1.2.4.4). Catalysed by 2-oxoisovalerate dehydrogenase E1 component subunit alpha: FXN63_24145; 2-oxoisovalerate dehydrogenase E1 component subunit beta: FXN63_24150.
[Dihydrolipoyllysine-residue (2-methylpropanoyl)transferase] S-(2-methylbutanoyl)dihydrolipoyllysine => (S)-2-Methylbutanoyl-CoA + Enzyme N6-(dihydrolipoyl)lysine. (S)-2-Methylbutanoyl-CoA + Enzyme N6-(dihydrolipoyl)lysine <=> CoA + [Dihydrolipoyllysine-residue (2-methylpropanoyl)transferase] S-(2-methylbutanoyl)dihydrolipoyllysine (R03174, EC 2.3.1.168). Catalysed by 2-oxoisovalerate dehydrogenase E2 component (dihydrolipoyl transacylase): FXN63_24155.
(S)-2-Methylbutanoyl-CoA => 2-Methylbut-2-enoyl-CoA. (S)-2-Methylbutanoyl-CoA + Acceptor <=> 2-Methylbut-2-enoyl-CoA + Reduced acceptor (R03172, EC 1.3.8.1, 1.3.8.7). Catalysed by butyryl-CoA dehydrogenase: FXN63_01230; acyl-CoA dehydrogenase: FXN63_04625.
2-Methylbut-2-enoyl-CoA => (2S,3S)-3-Hydroxy-2-methylbutanoyl-CoA. (2S,3S)-3-Hydroxy-2-methylbutanoyl-CoA <=> 2-Methylbut-2-enoyl-CoA + H2O (R04204, EC 4.2.1.17). Catalysed by enoyl-CoA hydratase: FXN63_03560.
2-Methylacetoacetyl-CoA => Propanoyl-CoA + Acetyl-CoA. Propanoyl-CoA + Acetyl-CoA <=> CoA + 2-Methylacetoacetyl-CoA (R00927, EC 2.3.1.16). Catalysed by acetyl-CoA acyltransferase: FXN63_23475.
Acetyl-CoA <=> Acetoacetyl-CoA. 2 Acetyl-CoA <=> CoA + Acetoacetyl-CoA (R00238, EC 2.3.1.16, 2.3.1.9). Catalysed by acetyl-CoA C-acetyltransferase: FXN63_01220, FXN63_10345, FXN63_17215, FXN63_06735, FXN63_12160, FXN63_12850; acetyl-CoA acyltransferase: FXN63_23475.
[Dihydrolipoyllysine-residue (2-methylpropanoyl)transferase] S-(2-methylpropanoyl)dihydrolipoyllysine => 2-Methylpropanoyl-CoA + Enzyme N6-(dihydrolipoyl)lysine. 2-Methylpropanoyl-CoA + Enzyme N6-(dihydrolipoyl)lysine <=> CoA + [Dihydrolipoyllysine-residue (2-methylpropanoyl)transferase] S-(2-methylpropanoyl)dihydrolipoyllysine (R02662, EC 2.3.1.168). Catalysed by 2-oxoisovalerate dehydrogenase E2 component (dihydrolipoyl transacylase): FXN63_24155.
2-Methylpropanoyl-CoA => 2-Methylprop-2-enoyl-CoA. 2-Methylpropanoyl-CoA + Acceptor <=> 2-Methylprop-2-enoyl-CoA + Reduced acceptor (R02661, EC 1.3.8.1, 1.3.8.7). Catalysed by butyryl-CoA dehydrogenase: FXN63_01230; acyl-CoA dehydrogenase: FXN63_04625.
2-Methylprop-2-enoyl-CoA => (S)-3-Hydroxyisobutyryl-CoA. 2-Methylprop-2-enoyl-CoA + H2O <=> (S)-3-Hydroxyisobutyryl-CoA (R04224, EC 4.2.1.17). Catalysed by enoyl-CoA hydratase: FXN63_03560.
(S)-3-Hydroxyisobutyrate <=> (S)-Methylmalonate semialdehyde. (S)-3-Hydroxyisobutyrate + NAD+ <=> (S)-Methylmalonate semialdehyde + NADH + H+ (R05066, EC 1.1.1.31). Catalysed by 3-hydroxyisobutyrate dehydrogenase: FXN63_22840, mmsB (FXN63_08455), FXN63_11595.
(S)-Methylmalonate semialdehyde => Methylmalonate. (S)-Methylmalonate semialdehyde + NAD+ + H2O <=> Methylmalonate + NADH + H+ (R03869, EC 1.2.1.3). Catalysed by aldehyde dehydrogenase (NAD+): FXN63_00340, FXN63_06810, FXN63_22030, FXN63_12650.
3-Methylcrotonyl-CoA <=> 3-Hydroxyisovaleryl-CoA. 3-Hydroxyisovaleryl-CoA <=> 3-Methylcrotonyl-CoA + H2O (R04137, EC 4.2.1.17). Catalysed by enoyl-CoA hydratase: FXN63_03560.
Acetoacetate <=> Acetoacetyl-CoA. Succinyl-CoA + Acetoacetate <=> Succinate + Acetoacetyl-CoA (R00410, EC 2.8.3.5). Catalysed by 3-oxoacid CoA-transferase subunit A: FXN63_07720; 3-oxoacid CoA-transferase subunit B: FXN63_07725.
L-Valine <=> 3-Methyl-2-oxobutanoic acid. L-Valine + 2-Oxoglutarate <=> 3-Methyl-2-oxobutanoic acid + L-Glutamate (R01214, EC 2.6.1.42). Catalysed by branched-chain amino acid aminotransferase: FXN63_22230.
2-Methyl-3-oxopropanoate => Propanoyl-CoA. 2-Methyl-3-oxopropanoate + CoA + NAD+ <=> Propanoyl-CoA + CO2 + NADH + H+ (R00922, EC 1.2.1.27). Catalysed by malonate-semialdehyde dehydrogenase (acetylating) / methylmalonate-semialdehyde dehydrogenase: FXN63_19050, FXN63_18220, FXN63_08440.
L-Isoleucine <=> (S)-3-Methyl-2-oxopentanoic acid. L-Isoleucine + 2-Oxoglutarate <=> (S)-3-Methyl-2-oxopentanoic acid + L-Glutamate (R02199, EC 2.6.1.42). Catalysed by branched-chain amino acid aminotransferase: FXN63_22230.
L-3-Aminoisobutanoate <=> (S)-Methylmalonate semialdehyde. L-Alanine + (S)-Methylmalonate semialdehyde <=> Pyruvate + L-3-Aminoisobutanoate (R04187, EC 2.6.1.18). Catalysed by beta-alanine--pyruvate transaminase: FXN63_18225, FXN63_12655.
L-3-Aminoisobutanoate <=> (S)-Methylmalonate semialdehyde. L-3-Aminoisobutanoate + 2-Oxoglutarate <=> (S)-Methylmalonate semialdehyde + L-Glutamate (R04188, EC 2.6.1.22). Catalysed by 4-aminobutyrate aminotransferase / (S)-3-amino-2-methylpropionate transaminase / 5-aminovalerate transaminase: FXN63_22045, FXN63_09075.

[Modules complete in this genome]
Leucine degradation, leucine => acetoacetate + acetyl-CoA (M00036)
